SPOCK2
Organism: Homo sapiens
Evidence: text mining, prediction, high-throughput screens or automatic expansion of pathway diagrams; not curated as such by hand
Identifier: Q92563
Protein name: Testican-2

Text-mined or predicted regulation:
Transcription factors without a cited paper, each regulates transcription of SPOCK2: CEBPA, CTCF, EGR1, ESR1, HNF4A, MITF, PRDM14, STAT1, TFAP2C [PAZAR, DoRothEA confidence D]; ESR2, GFI1B, HHEX, MAF, SOX13 [ReMap, DoRothEA confidence D]; ETS1, GATA2 [ARACNe-GTEx, PAZAR, DoRothEA confidence D]